# KEGG_PROLYL_OLIGOPEPTIDASE

Organism: Populus trichocarpa
Source: PlantGSEA

prolyl oligopeptidase

Genes (4):
- Potri.002G013900
- Potri.002G014000
- Potri.005G247300
- Potri.005G247400
